MapMan bin: Amino acid metabolism > biosynthesis > glutamate family > histidine > histidinol dehydrogenase
Species: Schrenkiella parvula
Database: MapMan bin assignment (PLAZA 5.0)
Identifier: 4.1.1.2.9
Parent bin: Amino acid metabolism > biosynthesis > glutamate family > histidine

Genes assigned to this bin (1):
- Sp2g26950
